# Steroid degradation - Streptomyces okerensis
KEGG pathway soke00984
Organism: Streptomyces okerensis (Prokaryotes > Bacteria > Actinomycetota > Streptomyces)
Genes are placed on KEGG's reference pathway by orthology. The organism may not use every step.
Only part of this genome's gene assignments is listed here.
Class: Metabolism > Xenobiotics biodegradation and metabolism

Reactions
* Cholesterol => Cholest-4-en-3-one. Cholesterol + Oxygen <=> Cholest-4-en-3-one + Hydrogen peroxide (R01459, EC 1.1.3.6). Catalysed by cholesterol oxidase: ACE1N8_21480.
